A KEGG organism pathway
Organism: Pseudoalteromonas aliena (Prokaryotes > Bacteria > other Gammaproteobacteria > Pseudoalteromonas)
Derived from the reference map by orthology, which does not show that the pathway is active here.
Only part of this genome's gene assignments is listed here.

## Reactions
Acetyl-CoA <=> Acetoacetyl-CoA. 2 Acetyl-CoA <=> CoA + Acetoacetyl-CoA (R00238, EC 2.3.1.9). Catalysed by acetyl-CoA C-acetyltransferase: B0W48_16455, B0W48_16835.
(S)-3-Hydroxy-3-methylglutaryl-CoA => Acetoacetate + Acetyl-CoA. (S)-3-Hydroxy-3-methylglutaryl-CoA <=> Acetyl-CoA + Acetoacetate (R01360, EC 4.1.3.4). Catalysed by hydroxymethylglutaryl-CoA lyase: B0W48_16865.
Succinate semialdehyde => Succinate. Succinate semialdehyde + NAD+ + H2O <=> Succinate + NADH + H+ (R00713, EC 1.2.1.16). Catalysed by succinate-semialdehyde dehydrogenase / glutarate-semialdehyde dehydrogenase: B0W48_05075, gabD (B0W48_06225).
Succinate semialdehyde => Succinate. Succinate semialdehyde + NADP+ + H2O <=> Succinate + NADPH + H+ (R00714, EC 1.2.1.16, 1.2.1.79). Catalysed by succinate-semialdehyde dehydrogenase / glutarate-semialdehyde dehydrogenase: B0W48_05075, gabD.
Acetoacetate <=> Acetoacetyl-CoA. Succinyl-CoA + Acetoacetate <=> Succinate + Acetoacetyl-CoA (R00410, EC 2.8.3.5). Catalysed by 3-oxoacid CoA-transferase subunit A: B0W48_16870; 3-oxoacid CoA-transferase subunit B: B0W48_16875.
Succinate <=> Fumarate. Quinone + Succinate <=> Hydroquinone + Fumarate (R02164, EC 1.3.5.1). Catalysed by succinate dehydrogenase flavoprotein subunit: B0W48_17440; succinate dehydrogenase iron-sulfur subunit: sdhB (B0W48_17435); succinate dehydrogenase cytochrome b subunit: B0W48_17450; succinate dehydrogenase membrane anchor subunit: B0W48_17445.
Pyruvate => (S)-2-Acetolactate. (S)-2-Acetolactate + CO2 <=> 2 Pyruvate (R00226, EC 2.2.1.6). Catalysed by acetolactate synthase I/II/III large subunit: B0W48_01150, B0W48_06670; acetolactate synthase I/III small subunit: B0W48_01145; acetolactate synthase II small subunit: B0W48_06665.
Crotonoyl-CoA => Butanoyl-CoA. Butanoyl-CoA + NAD+ <=> Crotonoyl-CoA + NADH + H+ (R01171, EC 1.3.1.44). Catalysed by enoyl-[acyl-carrier protein] reductase / trans-2-enoyl-CoA reductase (NAD+): B0W48_03870.
Crotonoyl-CoA <=> (S)-3-Hydroxybutanoyl-CoA. (S)-3-Hydroxybutanoyl-CoA <=> Crotonoyl-CoA + H2O (R03026, EC 4.2.1.17). Catalysed by 3-hydroxyacyl-CoA dehydrogenase / enoyl-CoA hydratase / 3-hydroxybutyryl-CoA epimerase: B0W48_19765; 3-hydroxyacyl-CoA dehydrogenase / enoyl-CoA hydratase / 3-hydroxybutyryl-CoA epimerase / enoyl-CoA isomerase: B0W48_08240.
(S)-3-Hydroxybutanoyl-CoA <=> Acetoacetyl-CoA. (S)-3-Hydroxybutanoyl-CoA + NAD+ <=> Acetoacetyl-CoA + NADH + H+ (R01975, EC 1.1.1.35). Catalysed by 3-hydroxyacyl-CoA dehydrogenase / enoyl-CoA hydratase / 3-hydroxybutyryl-CoA epimerase: B0W48_19765; 3-hydroxyacyl-CoA dehydrogenase / enoyl-CoA hydratase / 3-hydroxybutyryl-CoA epimerase / enoyl-CoA isomerase: B0W48_08240.
(S)-3-Hydroxybutanoyl-CoA <=> (R)-3-Hydroxybutanoyl-CoA (R03276, EC 5.1.2.3). Catalysed by 3-hydroxyacyl-CoA dehydrogenase / enoyl-CoA hydratase / 3-hydroxybutyryl-CoA epimerase: B0W48_19765; 3-hydroxyacyl-CoA dehydrogenase / enoyl-CoA hydratase / 3-hydroxybutyryl-CoA epimerase / enoyl-CoA isomerase: B0W48_08240.
Glutaconyl-1-CoA => Crotonoyl-CoA. Glutaconyl-1-CoA <=> Crotonoyl-CoA + CO2 (R03028, EC 1.3.8.6, 7.2.4.5). Catalysed by carboxybiotin decarboxylase: B0W48_11285.

This pathway is Butanoate metabolism - Pseudoalteromonas aliena.
KEGG pathway paln00650
Class: Metabolism > Carbohydrate metabolism
